Pyruvate oxidation in Entomomonas asaccharolytica F2A

Genome GCF_016653615.1 (Gammaproteobacteria); 2 of 10 orthologous groups present.

- AceF, Pyruvate/2-oxoglutarate dehydrogenase complex, dihydrolipoamide acyltransferase (E2) component (COG0508; EC 2.3.1.12): JHT90_RS07215 (WP_201095575.1, 407 aa), JHT90_RS10985 (WP_201090910.1, 655 aa)
  N(6)-[(R)-dihydrolipoyl]-L-lysyl-[protein] + acetyl-CoA = N(6)-[(R)-S(8)-acetyldihydrolipoyl]-L-lysyl-[protein] + CoA
- AceE, Pyruvate dehydrogenase complex, dehydrogenase (E1) component (COG2609; EC 1.2.4.1): JHT90_RS10990 (WP_201090911.1, 883 aa)
  N(6)-[(R)-lipoyl]-L-lysyl-[protein] + pyruvate + H(+) = N(6)-[(R)-S(8)-acetyldihydrolipoyl]-L-lysyl-[protein] + CO2
Not found in this genome: AcoB (COG0022), PorA (COG0674), PorB (COG1013), PorG (COG1014), AcoA (COG1071), PorD (COG1144), PflD (COG1882), PDC1 (COG3961)
